Fanconi anemia pathway - Ovis canadensis (bighorn sheep)
KEGG pathway ocan03460
Organism: Ovis canadensis (bighorn sheep) (Eukaryotes > Animals > Mammals > Artiodactyla)
Projected from a reference pathway through KEGG orthologs, so not all of it need apply to this organism.
Only part of this genome's gene assignments is listed here.
Class: Genetic Information Processing > Replication and repair

The Fanconi anemia pathway is required for the efficient repair of damaged DNA, especially interstrand cross-links (ICLs). DNA ICL is directly recognized by FANCM and associated proteins, that recruit the FA core complex. The FA core complex monoubiquitinates FANCD2 and FANCI. The monoubiquitinated FANCD2/FANCI becomes an active form and interacts with a series of DNA repair proteins and facilitates downstream repair pathways. Fanconi anemia is caused by mutations in one of at least 13 FA genes and is characterized by congenital growth abnormalities, bone marrow failure and cancer predisposition.

Interactions and regulation (reference wiring, genes placed by orthology):
  ATR phosphorylates FANCI.
  The complex of USP1 + WDR48 inhibits FANCL.
  TELO2 activates ATR.
  The complex of FANCL + FANCC + HES1 + FANCE + FANCF ubiquitinates FANCI and FANCD2.
  FANCD2 activates BRCA2.
  BRCA2 activates RAD51.
  The complex of RMI1 + RMI2 + TOP3A/TOP3B binds RPA1/RPA3.

Genes:
  REV3L (138444734): DNA polymerase zeta [K02350; EC 2.7.7.7]
  TOP3A (138415014): DNA topoisomerase III [K03165; EC 5.6.2.1]
  TOP3B (138422866): DNA topoisomerase III [K03165; EC 5.6.2.1]
  POLH (138425999): DNA polymerase eta [K03509; EC 2.7.7.7]
  POLI (138428483): DNA polymerase iota [K03510; EC 2.7.7.7]
  POLK (138443271): DNA polymerase kappa [K03511; EC 2.7.7.7]
  RAD51 (138444371): DNA repair protein RAD51 [K04482]
  HES1 (138434692): hairy and enhancer of split 1 [K06054]
  ATR (138425482): serine/threonine-protein kinase ATR [K06640; EC 2.7.11.1]
  RPA1 (138447331): replication factor A1 [K07466]
  MLH1 (138424423): DNA mismatch repair protein MLH1 [K08734]
  BRCA2 (138446568): breast cancer 2 susceptibility protein [K08775]
  MUS81 (138427056): crossover junction endonuclease MUS81 [K08991; EC 3.1.22.-]
  FANCL (138436922): E3 ubiquitin-protein ligase FANCL [K10606; EC 2.3.2.27]
  RPA3 (138439167): replication factor A3 [K10740]
  FANCC (138433327): fanconi anemia group C protein [K10890]
  FANCD2 (138424629): Fanconi anemia group D2 protein isoform X1 [K10891]
  FANCE (138425762): fanconi anemia group E protein [K10892]
  FANCF (138426425): fanconi anemia group F protein [K10893]
  FANCI (138423603): fanconi anemia group I protein [K10895]
  RMI1 (138433344): RecQ-mediated genome instability protein 1 [K10990]
  TELO2 (138429220): telomere length regulation protein [K11137]
  USP1 (138442156): ubiquitin carboxyl-terminal hydrolase 1 [K11832; EC 3.4.19.12]
  WDR48 (138424659): WD repeat-containing protein 48 [K15361]
  RMI2 (138428966): RecQ-mediated genome instability protein 2 [K15365]
  POLN (138442792): DNA polymerase nu [K16618; EC 2.7.7.7]
